Organism: Bermanella marisrubri RED65, genome GCF_012295615.1 (Gammaproteobacteria); 6 of 10 orthologous groups of one pathway present.

- ThrA, Homoserine dehydrogenase (COG0460; EC 1.1.1.3): HF888_RS02900 (WP_007016497.1, 426 aa)
  (1) L-homoserine + NAD(+) = L-aspartate 4-semialdehyde + NADH + H(+). (2) L-homoserine + NADP(+) = L-aspartate 4-semialdehyde + NADPH + H(+)
- MetC, Cystathionine gamma-synthase (COG0626; EC 2.5.1.48): HF888_RS08880 (WP_007016962.1, 400 aa)
  O-succinyl-L-homoserine + L-cysteine = L,L-cystathionine + succinate + H(+)
- MET2, Homoserine O-acetyltransferase (COG2021; EC 2.3.1.31): HF888_RS00730 (WP_007018101.1, 381 aa)
  L-homoserine + acetyl-CoA = O-acetyl-L-homoserine + CoA
- MET17, O-acetylhomoserine sulfhydrylase (COG2873; EC 2.5.1.49): HF888_RS14875 (WP_007018392.1, 423 aa)
  O-acetyl-L-homoserine + methanethiol = L-methionine + acetate + H(+)
- MetE, Methionine synthase II (cobalamin-independent) (COG0620; EC 2.1.1.14): HF888_RS13585 (WP_007018477.1, 347 aa)
  5-methyltetrahydropteroyltri-L-glutamate + L-homocysteine = tetrahydropteroyltri-L-glutamate + L-methionine
- MetK, S-adenosylmethionine synthetase (COG0192; EC 2.5.1.6): HF888_RS01365 (WP_007017974.1, 403 aa)
  L-methionine + ATP + H2O = S-adenosyl-L-methionine + phosphate + diphosphate
Not found in this genome: MetA (COG1897), MetH1 (COG0646), MetH2 (COG1410), MetK2 (COG1812)

Pathway or system: Methionine biosynthesis.
